# Histidine metabolism - Trinickia caryophylli
KEGG pathway tcar00340
Organism: Trinickia caryophylli (Prokaryotes > Bacteria > Betaproteobacteria > Trinickia)
Genes are placed on KEGG's reference pathway by orthology. The organism may not use every step.
Class: Metabolism > Amino acid metabolism

Histidine biosynthesis, PRPP => histidine (module M00026, complete in this genome):
1. 5-Phospho-alpha-D-ribose 1-diphosphate <=> 1-(5-Phospho-D-ribosyl)-ATP. 1-(5-Phospho-D-ribosyl)-ATP + Diphosphate <=> ATP + 5-Phospho-alpha-D-ribose 1-diphosphate (R01071, EC 2.4.2.17). Catalysed by ATP phosphoribosyltransferase: hisG (U0034_07610); ATP phosphoribosyltransferase regulatory subunit: U0034_00075.
2. 1-(5-Phospho-D-ribosyl)-ATP => Phosphoribosyl-AMP. 1-(5-Phospho-D-ribosyl)-ATP + H2O <=> Phosphoribosyl-AMP + Diphosphate (R04035, EC 3.6.1.31). Catalysed by phosphoribosyl-ATP pyrophosphohydrolase: U0034_07565.
3. Phosphoribosyl-AMP => 5-(5-Phospho-D-ribosylaminoformimino)-1-(5-phosphoribosyl)-imidazole-4-carboxamide. Phosphoribosyl-AMP + H2O <=> 5-(5-Phospho-D-ribosylaminoformimino)-1-(5-phosphoribosyl)-imidazole-4-carboxamide (R04037, EC 3.5.4.19). Catalysed by phosphoribosyl-AMP cyclohydrolase: hisI (U0034_07570).
4. 5-(5-Phospho-D-ribosylaminoformimino)-1-(5-phosphoribosyl)-imidazole-4-carboxamide <=> N-(5'-Phospho-D-1'-ribulosylformimino)-5-amino-1-(5''-phospho-D-ribosyl)-4-imidazolecarboxamide (R04640, EC 5.3.1.16). Catalysed by phosphoribosylformimino-5-aminoimidazole carboxamide ribotide isomerase: hisA (U0034_07580), U0034_17420.
5. N-(5'-Phospho-D-1'-ribulosylformimino)-5-amino-1-(5''-phospho-D-ribosyl)-4-imidazolecarboxamide => D-erythro-1-(Imidazol-4-yl)glycerol 3-phosphate. N-(5'-Phospho-D-1'-ribulosylformimino)-5-amino-1-(5''-phospho-D-ribosyl)-4-imidazolecarboxamide + L-Glutamine <=> D-erythro-1-(Imidazol-4-yl)glycerol 3-phosphate + 1-(5'-Phosphoribosyl)-5-amino-4-imidazolecarboxamide + L-Glutamate (R04558, EC 4.3.2.10). Catalysed by imidazole glycerol-phosphate synthase subunit HisF: hisF (U0034_07575); imidazole glycerol-phosphate synthase subunit HisH: hisH (U0034_07585).
6. D-erythro-1-(Imidazol-4-yl)glycerol 3-phosphate => 3-(Imidazol-4-yl)-2-oxopropyl phosphate. D-erythro-1-(Imidazol-4-yl)glycerol 3-phosphate <=> 3-(Imidazol-4-yl)-2-oxopropyl phosphate + H2O (R03457, EC 4.2.1.19). Catalysed by imidazoleglycerol-phosphate dehydratase: hisB (U0034_07595).
7. 3-(Imidazol-4-yl)-2-oxopropyl phosphate <=> L-Histidinol phosphate. L-Histidinol phosphate + 2-Oxoglutarate <=> 3-(Imidazol-4-yl)-2-oxopropyl phosphate + L-Glutamate (R03243, EC 2.6.1.9). Catalysed by histidinol-phosphate aminotransferase: U0034_02355, hisC (U0034_07600), hisC (U0034_12090), hisC (U0034_16165).
8. L-Histidinol phosphate => L-Histidinol. Reaction R03013. No gene is listed for this step.
9. L-Histidinol => L-Histidinal. L-Histidinol + NAD+ <=> L-Histidinal + NADH + H+ (R03012, EC 1.1.1.23). Catalysed by histidinol dehydrogenase: hisD (U0034_07605).
10. L-Histidinal => L-Histidine. L-Histidinal + H2O + NAD+ <=> L-Histidine + NADH + H+ (R01163, EC 1.1.1.23). Catalysed by histidinol dehydrogenase: hisD.

Histidine degradation, histidine => N-formiminoglutamate => glutamate (module M00045, complete in this genome):
1. L-Histidine => Urocanate. L-Histidine <=> Urocanate + Ammonia (R01168, EC 4.3.1.3). Catalysed by histidine ammonia-lyase: hutH (U0034_16345).
2. Urocanate => 4-Imidazolone-5-propanoate. 4-Imidazolone-5-propanoate <=> Urocanate + H2O (R02914, EC 4.2.1.49). Catalysed by urocanate hydratase: hutU (U0034_16355).
3. 4-Imidazolone-5-propanoate => N-Formimino-L-glutamate. 4-Imidazolone-5-propanoate + H2O <=> N-Formimino-L-glutamate (R02288, EC 3.5.2.7). Catalysed by imidazolonepropionase: hutI (U0034_16365).
4. N-Formimino-L-glutamate => N-Formyl-L-glutamate. N-Formimino-L-glutamate + H2O <=> N-Formyl-L-glutamate + Ammonia (R02286, EC 3.5.3.13). Catalysed by formimidoylglutamate deiminase: U0034_16370.
5. N-Formyl-L-glutamate => L-Glutamate. N-Formyl-L-glutamate + H2O <=> Formate + L-Glutamate (R00525, EC 3.5.1.68). Catalysed by N-formylglutamate deformylase: hutG (U0034_16375).

Further reactions:
- L-Histidine => Hercynine. L-Histidine + 3 S-Adenosyl-L-methionine + H+ <=> Hercynine + 3 S-Adenosyl-L-homocysteine (R01169, EC 2.1.1.44). Catalysed by L-histidine Nalpha-methyltransferase: egtD (U0034_28300).
- Imidazole-4-acetaldehyde => Imidazole-4-acetate. Imidazole-4-acetaldehyde + NAD+ + H2O <=> Imidazole-4-acetate + NADH + H+ (R04065, EC 1.2.1.3). Catalysed by aldehyde dehydrogenase (NAD+): U0034_01545, U0034_02410, U0034_10925, U0034_12345, U0034_12840, U0034_14575, U0034_14935, U0034_21350, U0034_00205.
- N-Methylhistamine => Methylimidazole acetaldehyde. N-Methylhistamine + H2O + Oxygen <=> Methylimidazole acetaldehyde + Ammonia + Hydrogen peroxide (R04674, EC 1.4.3.4). Catalysed by monoamine oxidase: U0034_21900.

Modules complete in this genome:
- Histidine biosynthesis, PRPP => histidine (M00026)
- Histidine degradation, histidine => N-formiminoglutamate => glutamate (M00045)
